Pathway: Chlorocyclohexane and chlorobenzene degradation - Acidianus sp. HS-5
KEGG pathway acih00361
Organism: Acidianus sp. HS-5 (Prokaryotes > Archaea > Thermoproteota > Acidianus)
Genes are placed on KEGG's reference pathway by orthology. The organism may not use every step.
Class: Metabolism > Xenobiotics biodegradation and metabolism

[Reactions]
2,5-Dichloro-carboxymethylenebut-2-en-4-olide => 2,5-Dichloro-4-oxohex-2-enedioate. 2,5-Dichloro-carboxymethylenebut-2-en-4-olide + H2O <=> 2,5-Dichloro-4-oxohex-2-enedioate (R06835, EC 3.1.1.45). Catalysed by carboxymethylenebutenolidase: HS5_11690.
Chloroacetic acid => Glycolate. Chloroacetic acid + H2O <=> Glycolate + Hydrochloric acid (R05287, EC 3.8.1.2). Catalysed by 2-haloacid dehalogenase: HS5_18300.
cis-2-Chloro-4-carboxymethylenebut-2-en-1,4-olide => 2-Chloromaleylacetate. cis-2-Chloro-4-carboxymethylenebut-2-en-1,4-olide + H2O <=> 2-Chloromaleylacetate (R05511, EC 3.1.1.45). Catalysed by carboxymethylenebutenolidase: HS5_11690.
trans-4-Carboxymethylenebut-2-en-4-olide => 2-Maleylacetate. trans-4-Carboxymethylenebut-2-en-4-olide + H2O <=> 2-Maleylacetate (R06838, EC 3.1.1.45). Catalysed by carboxymethylenebutenolidase: HS5_11690.
cis-4-Carboxymethylenebut-2-en-4-olide => 2-Maleylacetate. cis-4-Carboxymethylenebut-2-en-4-olide + H2O <=> 2-Maleylacetate (R03893, EC 3.1.1.45). Catalysed by carboxymethylenebutenolidase: HS5_11690.
Protoanemonin => cis-Acetylacrylate. Protoanemonin + H2O <=> cis-Acetylacrylate (R05510, EC 3.1.1.45). Catalysed by carboxymethylenebutenolidase: HS5_11690.
2,3,5-Trichlorodienelactone => 2,3,5-Trichloromaleylacetate. 2,3,5-Trichlorodienelactone + H2O <=> 2,3,5-Trichloromaleylacetate (R09136, EC 3.1.1.45). Catalysed by carboxymethylenebutenolidase: HS5_11690.
